Protoporphyrin-IX biosynthesis in Monodelphis domestica

Class: Porphyrin-containing compound metabolism. Proteins placed by automatic annotation (unreviewed entries).

Sub-pathway: 5-aminolevulinate from glycine
Step 1 of 1: 5-aminolevulinate synthase (EC 2.3.1.37). Genes: ENSMODG00000005320.4 (F7G8E6), ALAS1 (F7GEE8)
  succinyl-CoA + glycine + H(+) = 5-aminolevulinate + CO2 + CoA [RHEA:12921]

Sub-pathway: coproporphyrinogen-III from 5-aminolevulinate
Step 1 of 4: porphobilinogen synthase (EC 4.2.1.24). Genes: ALAD (F6SVR1)
  2 5-aminolevulinate = porphobilinogen + 2 H2O + H(+) [RHEA:24064]
Step 2 of 4: hydroxymethylbilane synthase (EC 2.5.1.61). Genes: HMBS (F6ZKA2)
  4 porphobilinogen + H2O = hydroxymethylbilane + 4 NH4(+) [RHEA:13185]
Step 3 of 4: uroporphyrinogen-III synthase (EC 4.2.1.75). Genes: ENSMODG00000010434.4 (F6YTJ9)
  hydroxymethylbilane = uroporphyrinogen III + H2O [RHEA:18965]
Step 4 of 4: uroporphyrinogen decarboxylase (EC 4.1.1.37). Genes: UROD (F7BVV4)
  uroporphyrinogen III + 4 H(+) = coproporphyrinogen III + 4 CO2 [RHEA:19865]
  uroporphyrinogen I + 4 H(+) = coproporphyrinogen I + 4 CO2 [RHEA:31239]

Sub-pathway: protoporphyrinogen-IX from coproporphyrinogen-III (O2 route)
Step 1 of 1: coproporphyrinogen oxidase (EC 1.3.3.3). Genes: CPOX (F6XHE8)
  coproporphyrinogen III + O2 + 2 H(+) = protoporphyrinogen IX + 2 CO2 + 2 H2O [RHEA:18257]

Sub-pathway: protoporphyrin-IX from protoporphyrinogen-IX
Step 1 of 1: protoporphyrinogen oxidase (EC 1.3.3.4). Genes: ENSMODG00000005247.3 (F6YMT5)
  protoporphyrinogen IX + 3 O2 = protoporphyrin IX + 3 H2O2 [RHEA:25576]
